# Araip.P8FX2 targets

Organism: Arachis ipaensis
Source: PlantRegMap
Method: promoter motif matches that lie in conserved elements or pass the FunTFBS conservation filter

Targets with a functional binding site (FunTFBS) (9):
Araip.34E57, Araip.5Z63N, Araip.G2YF5, Araip.IU7RR, Araip.J8C3Q, Araip.L0LZX, Araip.NZB0B, Araip.S943I, Araip.UII8Y

Targets with a motif in a conserved element (62):
Araip.T0HX0, Araip.Z10HP, Araip.8GE3L, Araip.7R9ES, Araip.F6D4M, Araip.D5WHX, Araip.Y6QH4, Araip.927V1, Araip.S4HBM, Araip.R44NW, Araip.F536R, Araip.6XH9E, Araip.A5Z2M, Araip.U8NQY, Araip.HIP50, Araip.Z4N27, Araip.S1D7W, Araip.6I56J, Araip.H7632, Araip.2U0H9, Araip.7L3BE, Araip.6P5RW, Araip.KL1ZZ, Araip.0E20A, Araip.1VK73,
Araip.0V849, Araip.6I0UC, Araip.F2CNX, Araip.HR7AZ, Araip.8Z53B, Araip.CCC7E, Araip.Y4XX5, Araip.VHD9K, Araip.S8YK9, Araip.F2PVD, Araip.7EW7C, Araip.83H1C, Araip.F6R5M, Araip.QM7IV, Araip.SHV5V, Araip.UR8F6, Araip.A4R5T, Araip.X0GGN, Araip.LL6FJ, Araip.D59X4, Araip.X7U4U, Araip.RL6DV, Araip.JNX15, Araip.CBT0Y, Araip.80FN1,
Araip.I7EVG, Araip.GGN5E, Araip.1PP0A, Araip.EP10T, Araip.SUE73, Araip.PB0MX, Araip.15K52, Araip.YN359, Araip.SLV3H, Araip.S4KNL, Araip.5BH0B, Araip.F98WF
